Glycogen biosynthesis in Wenyingzhuangia marina

Class: Glycan biosynthesis. Proteins placed by automatic annotation (unreviewed entries).

Member: starch synthase (EC 2.4.1.21). Genes: glgA (SAMN05444281_0190, A0A1M5S924)
  [(1->4)-alpha-D-glucosyl](n) + ADP-alpha-D-glucose = [(1->4)-alpha-D-glucosyl](n+1) + ADP + H(+) [RHEA:18189]
Other members. Genes: glgB (SAMN05444281_0192, A0A1M5SAT8)
